Lipoic acid metabolism - Tannerella forsythia
KEGG pathway tfo00785
Organism: Tannerella forsythia (Prokaryotes > Bacteria > Bacteroidota > Tannerella)
Derived from the reference map by orthology, which does not show that the pathway is active here.
Class: Metabolism > Metabolism of cofactors and vitamins

Lipoic acid biosynthesis, plants and bacteria, octanoyl-ACP => dihydrolipoyl-E2/H (module M00881, complete in this genome)
(1) Octanoyl-[acp] => [Lipoyl-carrier protein E2]-N6-octanoyl-L-lysine. Octanoyl-[acp] + Lipoyl-carrier protein E2 <=> [Lipoyl-carrier protein E2]-N6-octanoyl-L-lysine + Acyl-carrier protein (R12427, EC 2.3.1.181). Catalysed by lipoyl(octanoyl) transferase: lipB (BFO_2725).
(2) [Lipoyl-carrier protein E2]-N6-octanoyl-L-lysine => Enzyme N6-(dihydrolipoyl)lysine. [Lipoyl-carrier protein E2]-N6-octanoyl-L-lysine + [Fe-S] cluster scaffold protein carrying a [4Fe-4S]2+ cluster + 2 S-Adenosyl-L-methionine + 2 Reduced [2Fe-2S] ferredoxin + 8 H+ <=> Enzyme N6-(dihydrolipoyl)lysine + [Fe-S] cluster scaffold protein + 2 Hydrogen sulfide + 4 Fe2+ + 2 L-Methionine + 2 5'-Deoxyadenosine + 2 Oxidized [2Fe-2S] ferredoxin (R12423, EC 2.8.1.8). Catalysed by lipoyl synthase: lipA (BFO_1660).
(3) From the substrate of step 1: Octanoyl-[acp] => [Glycine cleavage system H]-N6-octanoyl-L-lysine. Octanoyl-[acp] + Glycine cleavage system H <=> [Glycine cleavage system H]-N6-octanoyl-L-lysine + Acyl-carrier protein (R12428, EC 2.3.1.181). Catalysed by lipoyl(octanoyl) transferase: lipB.
(4) [Glycine cleavage system H]-N6-octanoyl-L-lysine => Dihydrolipoylprotein. [Glycine cleavage system H]-N6-octanoyl-L-lysine + [Fe-S] cluster scaffold protein carrying a [4Fe-4S]2+ cluster + 2 S-Adenosyl-L-methionine + 2 Reduced [2Fe-2S] ferredoxin + 8 H+ <=> Dihydrolipoylprotein + [Fe-S] cluster scaffold protein + 2 Hydrogen sulfide + 4 Fe2+ + 2 L-Methionine + 2 5'-Deoxyadenosine + 2 Oxidized [2Fe-2S] ferredoxin (R12424, EC 2.8.1.8). Catalysed by lipoyl synthase: lipA.

Glycine cleavage system (module M00621, complete in this genome)
(1) Glycine + Lipoylprotein <=> [Protein]-S8-aminomethyldihydrolipoyllysine + CO2 (R03425, EC 1.4.4.2). Catalysed by glycine cleavage system P protein (glycine dehydrogenase): gcvP (BFO_2867).
(2) [Protein]-S8-aminomethyldihydrolipoyllysine + Tetrahydrofolate <=> Dihydrolipoylprotein + 5,10-Methylenetetrahydrofolate + Ammonia (R04125, EC 2.1.2.10). Catalysed by glycine cleavage system T protein (aminomethyltransferase): gcvT (BFO_2929).
(3) Dihydrolipoylprotein <=> Lipoylprotein. Dihydrolipoylprotein + NAD+ <=> Lipoylprotein + NADH + H+ (R03815, EC 1.8.1.4). Catalysed by dihydrolipoyl dehydrogenase: lpdA (BFO_3055).
(4) From the substrate of step 2: Glycine + Tetrahydrofolate => Ammonia + 5,10-Methylenetetrahydrofolate. Glycine + Tetrahydrofolate + NAD+ <=> 5,10-Methylenetetrahydrofolate + Ammonia + CO2 + NADH + H+ (R01221, EC 1.4.1.27). Catalysed by glycine cleavage system P protein (glycine dehydrogenase): gcvP; dihydrolipoyl dehydrogenase: lpdA; glycine cleavage system T protein (aminomethyltransferase): gcvT; glycine cleavage system H protein: gcvH (BFO_1113).

Further reactions
- Enzyme N6-(dihydrolipoyl)lysine <=> Enzyme N6-(lipoyl)lysine. Enzyme N6-(dihydrolipoyl)lysine + NAD+ <=> Enzyme N6-(lipoyl)lysine + NADH + H+ (R07618, EC 1.8.1.4). Catalysed by dihydrolipoyl dehydrogenase: lpdA.

Modules complete in this genome
- Glycine cleavage system (M00621)
- Pyruvate oxidation, pyruvate => acetyl-CoA (M00307)
- Lipoic acid biosynthesis, plants and bacteria, octanoyl-ACP => dihydrolipoyl-E2/H (M00881)
